Gluconeogenesis in Thermosphaera aggregans DSM 11486

Class: Carbohydrate biosynthesis. Proteins placed by automatic annotation (unreviewed entries).

Member: phosphoenolpyruvate carboxykinase (GTP) (EC 4.1.1.32). Genes: pckG (Tagg_0003, D5TZI6)
  oxaloacetate + GTP = phosphoenolpyruvate + GDP + CO2 [RHEA:10388]
Member: fructose-bisphosphatase (EC 3.1.3.11); fructose-bisphosphate aldolase (EC 4.1.2.13). Genes: fbp (Tagg_1241, D5U307)
  beta-D-fructose 1,6-bisphosphate + H2O = beta-D-fructose 6-phosphate + phosphate [RHEA:11064]
  beta-D-fructose 1,6-bisphosphate = D-glyceraldehyde 3-phosphate + dihydroxyacetone phosphate [RHEA:14729]
Member: pyruvate, water dikinase (EC 2.7.9.2). Genes: Tagg_0532 (D5U106)
  pyruvate + ATP + H2O = phosphoenolpyruvate + AMP + phosphate + 2 H(+) [RHEA:11364]
Member: triose-phosphate isomerase (EC 5.3.1.1). Genes: tpiA (Tagg_1240, D5U306)
  D-glyceraldehyde 3-phosphate = dihydroxyacetone phosphate [RHEA:18585]
